Protoporphyrin-IX biosynthesis in Cyclobacterium lianum

Class: Porphyrin-containing compound metabolism. Proteins placed by automatic annotation (unreviewed entries).

Sub-pathway: 5-aminolevulinate from L-glutamyl-tRNA(Glu)
Step 1 of 2: glutamyl-tRNA reductase (EC 1.2.1.70). Genes: hemA (SAMN04488057_10918, A0A1M7PIL9)
  (S)-4-amino-5-oxopentanoate + tRNA(Glu) + NADP(+) = L-glutamyl-tRNA(Glu) + NADPH + H(+) [RHEA:12344]
Step 2 of 2: glutamate-1-semialdehyde 2,1-aminomutase (EC 5.4.3.8). Genes: hemL (SAMN04488057_101463, A0A1M7ITN4)
  (S)-4-amino-5-oxopentanoate = 5-aminolevulinate [RHEA:14265]

Sub-pathway: coproporphyrinogen-III from 5-aminolevulinate
Step 1 of 4: porphobilinogen synthase (EC 4.2.1.24). Genes: SAMN04488057_109157 (A0A1M7PM63)
  2 5-aminolevulinate = porphobilinogen + 2 H2O + H(+) [RHEA:24064]
Step 4 of 4: uroporphyrinogen decarboxylase (EC 4.1.1.37). Genes: hemE (SAMN04488057_105324, A0A1M7NH77)
  uroporphyrinogen III + 4 H(+) = coproporphyrinogen III + 4 CO2 [RHEA:19865]

Sub-pathway: protoporphyrinogen-IX from coproporphyrinogen-III (AdoMet route)
Step 1 of 1: coproporphyrinogen dehydrogenase (EC 1.3.98.3). Genes: SAMN04488057_10935 (A0A1M7PJG4)
  coproporphyrinogen III + 2 S-adenosyl-L-methionine = protoporphyrinogen IX + 2 5'-deoxyadenosine + 2 L-methionine + 2 CO2 [RHEA:15425]

Sub-pathway: protoporphyrin-IX from protoporphyrinogen-IX
Step 1 of 1. Genes: SAMN04488057_10897 (A0A1M7PDT4)
  protoporphyrinogen IX + 3 A = protoporphyrin IX + 3 AH2 [RHEA:62000]
